MapMan bin: Protein homeostasis > ubiquitin-proteasome system > ubiquitin-fold protein conjugation > ubiquitin conjugation (ubiquitylation) > ubiquitin-ligase E3 activities > RBR-type E3 ligase activities
Species: Chenopodium quinoa
Database: MapMan bin assignment (MapMan store resource 546)
Identifier: 19.2.2.1.4.4
Parent bin: Protein homeostasis > ubiquitin-proteasome system > ubiquitin-fold protein conjugation > ubiquitin conjugation (ubiquitylation) > ubiquitin-ligase E3 activities
Child terms with annotated genes: Protein homeostasis > ubiquitin-proteasome system > ubiquitin-fold protein conjugation > ubiquitin conjugation (ubiquitylation) > ubiquitin-ligase E3 activities > RBR-type E3 ligase activities > E3 ubiquitin ligase (RBR-Ariadne) (14); Protein homeostasis > ubiquitin-proteasome system > ubiquitin-fold protein conjugation > ubiquitin conjugation (ubiquitylation) > ubiquitin-ligase E3 activities > RBR-type E3 ligase activities > E3 ubiquitin ligase (ARA54) (2); Protein homeostasis > ubiquitin-proteasome system > ubiquitin-fold protein conjugation > ubiquitin conjugation (ubiquitylation) > ubiquitin-ligase E3 activities > RBR-type E3 ligase activities > E3 ubiquitin ligase (RBR-Helicase) (2); Protein homeostasis > ubiquitin-proteasome system > ubiquitin-fold protein conjugation > ubiquitin conjugation (ubiquitylation) > ubiquitin-ligase E3 activities > RBR-type E3 ligase activities > plant-specific E3 ubiquitin ligase (RSL/RFA) (9)

Protein homeostasis > ubiquitin-proteasome system > ubiquitin-fold protein conjugation > ubiquitin conjugation (ubiquitylation) > ubiquitin-ligase E3 activities > RBR-type E3 ligase activities > E3 ubiquitin ligase (RBR-Ariadne) (14):
- aur62000277-ra
- aur62002279-ra
- aur62006624-ra
- aur62011375-ra
- aur62015417-ra
- aur62016025-ra
- aur62016683-ra
- aur62016684-ra
- aur62021230-ra
- aur62028588-ra
- aur62028589-ra
- aur62032315-ra
- aur62032316-ra
- aur62033862-ra

Protein homeostasis > ubiquitin-proteasome system > ubiquitin-fold protein conjugation > ubiquitin conjugation (ubiquitylation) > ubiquitin-ligase E3 activities > RBR-type E3 ligase activities > E3 ubiquitin ligase (ARA54) (2):
- aur62007316-ra
- aur62018689-ra

Protein homeostasis > ubiquitin-proteasome system > ubiquitin-fold protein conjugation > ubiquitin conjugation (ubiquitylation) > ubiquitin-ligase E3 activities > RBR-type E3 ligase activities > E3 ubiquitin ligase (RBR-Helicase) (2):
aur62003267-ra, aur62027200-ra

Protein homeostasis > ubiquitin-proteasome system > ubiquitin-fold protein conjugation > ubiquitin conjugation (ubiquitylation) > ubiquitin-ligase E3 activities > RBR-type E3 ligase activities > plant-specific E3 ubiquitin ligase (RSL/RFA) (9):
aur62006509-ra, aur62009952-ra, aur62009953-ra, aur62025020-ra, aur62025334-ra, aur62025578-ra, aur62026345-ra, aur62036831-ra, aur62043132-ra
